Organism: Venturia inaequalis. Proteins placed by automatic annotation (unreviewed entries).

Member: enoyl-CoA hydratase 2 (EC 4.2.1.119); (3R)-hydroxyacyl-CoA dehydrogenase (EC 1.1.1.n12). Genes: EG327_008339 (A0A8H3U2M1)
  a (3R)-3-hydroxyacyl-CoA = a (2E)-enoyl-CoA + H2O [RHEA:26526]
  a (3R)-3-hydroxyacyl-CoA + NAD(+) = a 3-oxoacyl-CoA + NADH + H(+) [RHEA:32711]
Other members. Genes: EG327_004087 (A0A8H3UZF3)

Pathway: fatty acid beta-oxidation (lipid metabolism) in Venturia inaequalis.
